Toll-like receptor signaling pathway - Danio rerio (zebrafish)
KEGG pathway dre04620
Organism: Danio rerio (zebrafish) (Eukaryotes > Animals > Fishes > Cypriniformes)
The steps and any description are KEGG's general ones. This genome's genes are matched to them by orthology.
Class: Organismal Systems > Immune system

Specific families of pattern recognition receptors are responsible for detecting microbial pathogens and generating innate immune responses. Toll-like receptors (TLRs) are membrane-bound receptors identified as homologs of Toll in Drosophila. Mammalian TLRs are expressed on innate immune cells, such as macrophages and dendritic cells, and respond to the membrane components of Gram-positive or Gram-negative bacteria. Pathogen recognition by TLRs provokes rapid activation of innate immunity by inducing production of proinflammatory cytokines and upregulation of costimulatory molecules. TLR signaling pathways are separated into two groups: a MyD88-dependent pathway that leads to the production of proinflammatory cytokines with quick activation of NF-{kappa}B and MAPK, and a MyD88-independent pathway associated with the induction of IFN-beta and IFN-inducible genes, and maturation of dendritic cells with slow activation of NF-{kappa}B and MAPK.

[Interactions and regulation]
- tlr1 binds tlr2/tlr18.
- tlr2/tlr18 activates rac1a group (rac1a, rac1b, rac1l, LOC100537765) and the complex of myd88 + tollip + tirap.
- rac1a group activates pik3r3b group (pik3r3b, pik3cb, pik3cd, pik3r2, pik3r1, pik3ca, zgc:158659).
- pik3r3b group indirectly activates akt3b group (akt3b, akt1, akt2, akt2l, akt3a).
- akt3b group indirectly activates rela/nfkb1.
- rela/nfkb1 induces expression of tnfa, il1b, il6, il12b2 group (il12b2, zmp:0000001127, il12ba, il12a), cxcl8a/cxcl8b.3/cxcl19 and ccl39.6.
- myd88 activates fadd and the complex of irak1 + irak4.
- fadd activates casp8l1 group (casp8l1, casp20, casp10, casp22, casp8).
- The complex of irak1 + irak4 activates traf6.
- traf6 activates map3k7 and irf5.
- map3k7 activates ikbkb, map2k6 and map2k4a/map2k7/map2k4b by phosphorylation.
- ikbkb phosphorylates nfkbiab/nfkbiaa.
- nfkbiab/nfkbiaa inhibits rela/nfkb1.
- map2k4a/map2k7/map2k4b phosphorylates mapk9 group (mapk9, mapk8a, mapk10, mapk8b).
- mapk9 group phosphorylates jun group (jun, fosab, fosaa, si:ch211-153j24.3).
- jun group induces expression of tnfa, il1b, il6, il12b2 group, cxcl8a/cxcl8b.3/cxcl19 and ccl39.6.
- map2k6 phosphorylates mapk13 group (mapk13, mapk14b, mapk12a, mapk11, mapk12b, mapk14a, zgc:171775).
- mapk13 group activates jun group.
- irf5 induces expression of tnfa, il1b, il6, il12b2 group, cxcl8a/cxcl8b.3/cxcl19, ccl39.6 and ifnphi3/ifnphi1.
- The complex of myd88 + tirap activates traf6.
- The complex of ikbkb + chuk + ikbkg activates nfkb1.
- tlr4ba/tlr4bb/tlr4al activates myd88.
- tlr5a/tlr5b activates myd88.
- ripk1l inhibits traf6.
- map3k8 inhibits nfkb1.
- map3k8 phosphorylates map2k2b/map2k1/map2k2a.
- map2k2b/map2k1/map2k2a phosphorylates mapk1/mapk3.
- mapk1/mapk3 activates jun group.
- tlr9 activates myd88.
- myd88 activates irak1.
- tlr3 activates ticam1.
- ticam1 activates traf3 and the complex of traf6 + ripk1l.
- The complex of traf6 + ripk1l activates map3k7.
- traf3 activates the complex of tbk1 + ikbke.
- The complex of tbk1 + ikbke activates irf7 and irf3 by phosphorylation.
- irf7 induces expression of ifnphi3/ifnphi1.
- irf3 induces expression of cd40, 103908881 [CD80], cxcl11.7/cxcl11.8/cxcl11.1 and cxcl-c13b.
- tlr8b/tlr8a binds myd88.
- irak4 binds traf6.
- irak4 activates irak1 by phosphorylation.
- irak1 activates irf7 by phosphorylation.
- traf6 activates irf7 by phosphorylation.
- chuk phosphorylates irf7.
- ifnphi3/ifnphi1 activates crfb2.
- crfb2 activates jak1 and tyk2.
- tyk2 activates the complex of irf9 + stat2 + stat1a/stat1b.
- The complex of irf9 + stat2 + stat1a/stat1b induces expression of cxcl11.7/cxcl11.8/cxcl11.1.
- jak1 activates the complex of irf9 + stat2 + stat1a/stat1b.
- stat1a/stat1b induces expression of cxcl-c13b.

[Genes]
- pik3r3b (100000252): phosphoinositide-3-kinase, regulatory subunit 3b (gamma) [K02649]
- il12b2 (100001799): interleukin-12 subunit beta isoform X2 [K05425]
- map2k2b (100002225): dual specificity mitogen-activated protein kinase kinase 2b [K04369; EC 2.7.12.2]
- pik3cb (100002263): phosphatidylinositol 4,5-bisphosphate 3-kinase catalytic subunit beta isoform isoform X1 [K00922; EC 2.7.1.153]
- mapk13 (100002318): mitogen-activated protein kinase 13 [K04441; EC 2.7.11.24]
- cxcl8a (100002946): growth-regulated alpha protein isoform X1 [K10030]
- bpifcl (100003132): lipopolysaccharide-binding protein [K05399]
- cxcl8b.3 (100003859): interleukin-8b.3 precursor [K10030]
- cxcl19 (100003911): C-X-C motif chemokine 19 precursor [K10030]
- zmp:0000001127 (100004358): interleukin-12 subunit alpha [K05406]
- casp8l1 (100049706): caspase 8, apoptosis-related cysteine peptidase, like 1 [K04398; EC 3.4.22.61]
- ifnphi3 (100126803): interferon phi 3 precursor [K05414]
- mapk9 (100149273): mitogen-activated protein kinase 9 [K04440; EC 2.7.11.24]
- akt3b (100149794): RAC-gamma serine/threonine-protein kinase [K04456; EC 2.7.11.1]
- casp20 (100192215): caspase 8 [K04398; EC 3.4.22.61]
- cd40 (100270764): tumor necrosis factor receptor superfamily member 5 precursor [K03160]
- tyk2 (100536675): tyrosine kinase 2 [K11219; EC 2.7.10.2]
- LOC100537765 (100537765): ras-related C3 botulinum toxin substrate 1-like [K04392]
- il6 (100885851): interleukin-6 precursor [K05405]
- cxcl11.7 (101883679): C-X-C motif chemokine 11-6 [K12672]
- cxcl-c13b (101883994): growth-regulated alpha protein [K05416]
- akt1 (101910198): RAC-alpha serine/threonine-protein kinase [K04456; EC 2.7.11.1]
- 103908881: CD80 antigen [K05412]
- mapk14b (266756): mitogen-activated protein kinase 14B [K04441; EC 2.7.11.24]
- jak1 (30280): Janus kinase 1 [K11217; EC 2.7.10.2]
- mapk12a (30681): mitogen-activated protein kinase 12 [K04441; EC 2.7.11.24]
- stat1a (30768): signal transduction and activation of transcription 1a [K11220]
- nfkbiab (323099): nuclear factor of kappa light polypeptide gene enhancer in B-cells inhibitor, alpha b [K04734]
- rac1a (327204): ras-related C3 botulinum toxin substrate 1 [K04392]
- jun (335916): transcription factor Jun [K04448]
- tollip (336876): toll-interacting protein [K05402]
- ifnphi1 (360134): interferon phi 1 precursor [K05414]
- mapk1 (360144): mitogen-activated protein kinase 1 [K04371; EC 2.7.11.24]
- stat1b (368481): signal transducer and activator of transcription 1b [K11220]
- akt2 (378972): RAC-beta serine/threonine-protein kinase [K04456; EC 2.7.11.1]
- irak4 (393132): interleukin-1 receptor-associated kinase 4 [K04733; EC 2.7.11.1]
- chuk (393287): inhibitor of nuclear factor kappa-B kinase subunit alpha [K04467; EC 2.7.11.10]
- irf7 (393650): interferon regulatory factor 7 [K09447]
- pik3cd (394174): phosphatidylinositol 4,5-bisphosphate 3-kinase catalytic subunit delta isoform [K00922; EC 2.7.1.153]
- fosab (394198): v-fos FBJ murine osteosarcoma viral oncogene homolog Ab [K04379]
- mapk3 (399480): mitogen-activated protein kinase 3 [K04371; EC 2.7.11.24]
- irf9 (403013): interferon regulatory factor 9 [K04693]
- map2k4a (403052): dual specificity mitogen-activated protein kinase kinase 4a [K04430; EC 2.7.12.2]
- tab1 (403084): TGF-beta-activated kinase 1 and MAP3K7-binding protein 1 isoform X1 [K04403]
- tlr2 (403125): toll-like receptor 2 precursor [K10159]
- tlr3 (403126): toll-like receptor 3 precursor [K05401]
- tlr1 (403127): toll-like receptor 1 [K05398]
- tlr9 (403128): toll-like receptor 9 precursor [K10161]
- tlr4ba (403131): toll-like receptor 4b, duplicate a [K10160]
- tlr4bb (403132): toll-like receptor 4b, duplicate b precursor [K10160]
- tlr18 (403133): toll-like receptor 18 precursor [K10159]
- tlr8b (403136): toll-like receptor 8b precursor [K10170]
- tlr8a (403137): toll-like receptor 8 [K10170]
- tlr5a (403138): toll-like receptor 5 [K10168]
- tlr5b (403139): toll-like receptor 5 [K10168]
- myd88 (403145): myeloid differentiation primary response protein MyD88 [K04729]
- akt2l (403146): v-akt murine thymoma viral oncogene homolog 2, like [K04456; EC 2.7.11.1]
- ticam1 (403147): toll-like receptor adaptor molecule 1 [K05842]
- tirap (403148): toll-interleukin 1 receptor (TIR) domain-containing adaptor protein [K05403]
- pik3r2 (404211): phosphatidylinositol 3-kinase regulatory subunit beta isoform X1 [K02649]
- il1b (405770): interleukin-1 beta [K04519]
- tnfa (405785): tumor necrosis factor a (TNF superfamily, member 2) [K03156]
- irf5 (405811): interferon regulatory factor 5 [K09446]
- nfkbiaa (406463): nuclear factor of kappa light polypeptide gene enhancer in B-cells inhibitor, alpha a [K04734]
- map2k1 (406728): dual specificity mitogen-activated protein kinase kinase 1 [K04368; EC 2.7.12.2]
- rela (415099): transcription factor p65 [K04735]
- mapk11 (415185): mitogen-activated protein kinase 11 [K04441; EC 2.7.11.24]
- ikbke (437024): inhibitor of kappa light polypeptide gene enhancer in B-cells, kinase epsilon [K07211; EC 2.7.11.10]
- traf3 (445119): TNF receptor-associated factor 3 [K03174]
- il12ba (445373): interleukin 12Ba precursor isoform X1 [K05425]
- il12a (445410): interleukin-12 subunit alpha precursor [K05406]
- tab2 (494163): TGF-beta-activated kinase 1 and MAP3K7-binding protein 2 [K04404]
- ikbkg (541530): NF-kappa-B essential modulator [K07210]
- ctsk (550475): cathepsin K precursor [K01371; EC 3.4.22.38]
- map3k7 (553788): mitogen-activated protein kinase kinase kinase 7 [K04427; EC 2.7.11.25]
- traf6 (554561): TNF receptor-associated factor 6 [K03175; EC 2.3.2.27]
- pik3r1 (557176): phosphatidylinositol 3-kinase regulatory subunit alpha [K02649]
- casp10 (557302): caspase-8 [K04398; EC 3.4.22.61]
- mapk12b (557810): mitogen-activated protein kinase 12b [K04441; EC 2.7.11.24]
- akt3a (560549): RAC-gamma serine/threonine-protein kinase [K04456; EC 2.7.11.1]
- map2k7 (560913): dual specificity mitogen-activated protein kinase kinase 7 [K04431; EC 2.7.12.2]
- casp22 (561021): caspase-22 [K04398; EC 3.4.22.61]
- pik3ca (561737): phosphatidylinositol 4,5-bisphosphate 3-kinase catalytic subunit alpha isoform [K00922; EC 2.7.1.153]
- fadd (562317): Fas (tnfrsf6)-associated via death domain [K02373]
- zgc:171775 (562552): STKc_p38 domain-containing protein [K04441; EC 2.7.11.24]
- mapk8a (562720): mitogen-activated protein kinase 8 [K04440; EC 2.7.11.24]
- rac1b (562838): ras-related C3 botulinum toxin substrate 1b [K04392]
- map2k2a (563181): dual specificity mitogen-activated protein kinase kinase 2a [K04369; EC 2.7.12.2]
- ikbkb (563560): inhibitor of nuclear factor kappa-B kinase subunit beta [K07209; EC 2.7.11.10]
- map3k8 (563727): mitogen-activated protein kinase kinase kinase 8 [K04415; EC 2.7.11.25]
- cxcl11.8 (563964): chemokine (C-X-C motif) ligand 11, duplicate 8 precursor [K12672]
- si:ch211-153j24.3 (564403): protein c-Fos isoform X1 [K04379]
- irf3 (564854): interferon regulatory factor 3 [K05411]
- stat2 (565200): signal transducer and activator of transcription 2 [K11221]
- nfkb1 (565756): nuclear factor NF-kappa-B p105 subunit isoform X1 [K02580]
- ripk1l (567460): receptor-interacting serine/threonine-protein kinase 1 [K02861; EC 2.7.11.1]
- map2k4b (568951): dual specificity mitogen-activated protein kinase kinase 4b [K04430; EC 2.7.12.2]
- irak1 (569226): interleukin-1 receptor-associated kinase 1 isoform X1 [K04730; EC 2.7.11.1]
- mapk10 (569698): mitogen-activated protein kinase 10 isoform 1x [K04440; EC 2.7.11.24]
- fosaa (570238): protein c-Fos [K04379]
- casp8 (58022): caspase-8 [K04398; EC 3.4.22.61]
- mapk8b (65236): mitogen-activated protein kinase 8 [K04440; EC 2.7.11.24]
- mapk14a (65237): mitogen-activated protein kinase 14A [K04441; EC 2.7.11.24]
- map2k6 (65239): dual specificity mitogen-activated protein kinase kinase 6 [K04433; EC 2.7.12.2]
- tbk1 (692289): TANK-binding kinase 1 [K05410; EC 2.7.11.10]
- crfb2 (777653): cytokine receptor family member b2 precursor [K05131]
- zgc:158659 (791141): uncharacterized protein isoform X1 [K00922; EC 2.7.1.153]
- rac1l (792699): ras-related C3 botulinum toxin substrate 1 [K04392]
- tlr4al (795671): toll-like receptor 4a, like precursor [K10160]
- ccl39.6 (797669): C-C motif chemokine 22-like [K12499]
- cxcl11.1 (798892): C-X-C motif chemokine 11-1 precursor [K12672]
